# 484011 targets

Organism: Arabidopsis lyrata
Source: PlantRegMap
Method: promoter scan with the factor's binding motif, no further support

Genes with the motif in their promoter (243):
472719, 329378, 321223, 496070, 313311, 476916, 901018, 358854, 323188, 333180, 915259, 901671, 927710, 479940, 312202, 892260, 915047, 471592, 355743, 916065, 493129, 492918, 486983, 490756, 946795,
488750, 483803, 923397, 939949, 949407, 470563, 922208, 481189, 494638, 915045, 481873, 909597, 317819, 926394, 481139, 907036, 482050, 490550, 898513, 320542, 480347, 925999, 943595, 479560, 932769,
931626, 909064, 494386, 937299, 949798, 923649, 945347, 912037, 495754, 939868, 922321, 900293, 907129, 915258, 922564, 941166, 932838, 897477, 900057, 917815, 909638, 494063, 313252, 483663, 496511,
485863, 923015, 351970, 928710, 341965, 941241, 470697, 941479, 476431, 936020, 343262, 924089, 488935, 486053, 909279, 496456, 479878, 932920, 481807, 914090, 931769, 938186, 913121, 926923, 482472,
480776, 932919, 892386, 896203, 897888, 894445, 922677, 910443, 935625, 477093, 344287, 950491, 478060, 336489, 476229, 486683, 934080, 945271, 470180, 343665, 942312, 480000, 480745, 925727, 323168,
317360, 477682, 476609, 471079, 910535, 940745, 478212, 493534, 332471, 931513, 477299, 933682, 354567, 949393, 918741, 494257, 928035, 352255, 900330, 902389, 486984, 480885, 341908, 347481, 892731,
948060, 322757, 917774, 478351, 494420, 952044, 933554, 493849, 488746, 485405, 474857, 931927, 949406, 927376, 891063, 923304, 940982, 483672, 944809, 932377, 931500, 925156, 900204, 937481, 494260,
356657, 924092, 488163, 494591, 484384, 331081, 347758, 326041, 942983, 939319, 481562, 947845, 490637, 472563, 485583, 943766, 479255, 887609, 951735, 906772, 495718, 328304, 472433, 491569, 486762,
930609, 485406, 490295, 890866, 477689, 952263, 952262, 494777, 905673, 930395, 900790, 891728, 891235, 486997, 943592, 479840, 933034, 940419, 931537, 472667, 494045, 484366, 495764, 931350, 485029,
315930, 343046, 921905, 491087, 472331, 919410, 949043, 896478, 945280, 927748, 941046, 887876, 322696, 486005, 933470, 928711, 480073, 896477
